Organism: Adhaeribacter radiodurans KUDC8001, genome GCF_014075995.1 (Bacteroidota); 5 of 8 orthologous groups of one pathway present.

- PdxB, 4-phosphoerythronate dehydrogenase (COG1052; EC 1.1.1.290): HUW48_RS13925 (WP_182411529.1, 330 aa), HUW48_RS15495 (WP_182411810.1, 315 aa), HUW48_RS20065 (WP_182412640.1, 329 aa)
  4-phospho-D-erythronate + NAD(+) = (R)-3-hydroxy-2-oxo-4-phosphooxybutanoate + NADH + H(+)
- dxs, Deoxyxylulose-5-phosphate synthase (COG1154; EC 2.2.1.7): HUW48_RS19970 (WP_182412622.1, 638 aa)
  D-glyceraldehyde 3-phosphate + pyruvate + H(+) = 1-deoxy-D-xylulose 5-phosphate + CO2
- pdxA, 4-hydroxy-L-threonine phosphate dehydrogenase PdxA (COG1995; EC 1.1.1.262): HUW48_RS07510 (WP_182415087.1, 334 aa)
  4-(phosphooxy)-L-threonine + NAD(+) = 3-amino-2-oxopropyl phosphate + CO2 + NADH
- pdxJ, Pyridoxine 5'-phosphate synthase PdxJ (COG0854; EC 2.6.99.2): HUW48_RS02590 (WP_182414187.1, 237 aa)
  3-amino-2-oxopropyl phosphate + 1-deoxy-D-xylulose 5-phosphate = pyridoxine 5'-phosphate + phosphate + 2 H2O + H(+)
- pdxH, Pyridoxine/pyridoxamine 5'-phosphate oxidase (COG0259; EC 1.4.3.5): HUW48_RS11795 (WP_246343838.1, 224 aa)
  (1) pyridoxamine 5'-phosphate + O2 + H2O = pyridoxal 5'-phosphate + H2O2 + NH4(+). (2) pyridoxine 5'-phosphate + O2 = pyridoxal 5'-phosphate + H2O2
Not found in this genome: pdxK (COG2240), SNZ1 (COG0214), SNZ2 (COG0311)

Pathway or system: Pyridoxal phosphate biosynthesis.
